MapMan bin: Coenzyme metabolism > tetrapyrrol biosynthesis > 5-aminolevulinic acid formation > glutamyl-tRNA reductase regulation > regulatory factor (FLU)
Species: Magnolia biondii
Database: MapMan bin assignment (PLAZA 5.0)
Identifier: 7.12.1.3.1
Parent bin: Coenzyme metabolism > tetrapyrrol biosynthesis > 5-aminolevulinic acid formation > glutamyl-tRNA reductase regulation

Genes assigned to this bin (1):
- MBI02_g13231_MAGBIO
